EMBL GEMs Loktanella soesokkakensis CECT 8367: Exchange and demand reactions
Organism: Loktanella soesokkakensis CECT 8367
146 reactions.

Boundary reactions, extracellular space, both ways: D-Glucose; H2O; 1,4-alpha-D-glucan; 2',3'-Cyclic AMP; 2',3'-Cyclic CMP; 2',3'-Cyclic GMP; 2',3'-Cyclic UMP; H+; 2-Phosphoglycolate; L-Leucine; 3'-AMP; 3'-cmp; 3'-GMP; 3-Methylbutanoic acid; 3'-UMP; 4-Hydroxybenzoate; L-Alanine; Chloride; Dextrin; Acetaldehyde; Acetate; Choline; Phosphate; Adenosine; Ammonium; L-Malate; L-Asparagine; D-Alanine; Glycine; L-Threonine; Cys-Gly; Maltose; Maltotriose; N-Acetyl-D-glucosamine(anhydrous)N-Acetylmuramic acid; D Arabinose; Fe3+; L-Lysine; L-Aspartate; Potassium; L-Proline; Cellobiose; Methanol; Butanesulfonate; Butyrate (n-C4:0); Benzoate; Calcium; Catechol; Choline sulfate; Citrate; Magnesium; Mn2+; Co2+; Zinc; Succinate; Formate; Oxalate; CO2; Cu2+; Cu+; Cyanate; O2; L-Glutamate; Cytidine; Diacetyl; Decanoate (n-C10:0); D-Lactate; Deoxyribose; D-Serine; 1-deoxy-D-xylulose; D-Galacturonate; Ethanolamine; Ethanesulfonate; Ethanol; H2; Fe2+; Enterochelin; Fe-enterobactin; D-Fructose; D-Galactonate; D Galactarate; D-Galactarate; Galactitol; Reduced glutathione; D-Gluconate; D-Glucuronate; Glycine betaine; Glycerol; Guanosine; Guanine; Hydrogen sulfide; Hexanesulfonate; 4-Hydroxyphenylacetate; Hypoxanthine; Hexanoate (n-C6:0); Taurine; L-Isoleucine; Isethionic acid; KDO(2)-lipid IV(A); Lactose; L-Lactate; Maltoheptaose; Maltohexaose; Maltopentaose; Maltotetraose; Melibiose; Molybdate; Methanesulfonate; NMN; Nitrite; N Ribosylnicotinamide C11H15N2O5; Nitrate; Uridine; Undecaprenyl diphosphate galactose-rhamnose-mannose-abequose-acetyl; Octanoate (n-C8:0); Phenylacetic acid; Phthiocerol dimycocerosate A (Mtb); Propionate (n-C3:0); L-Prolinylglycine; Putrescine; Pyruvate; Sulfate; L-Valine; Raffinose; Ribitol; Spermidine; D-Ribose; Salmochelin-S4-Fe-III; Salmochelin-S4; D-Sorbitol; Sulfite; Sulfur; Sulfoacetate; D-tartrate; Toluene; Trehalose; Thiosulfate; Undecaprenyl phosphate; Xanthine; D-Xylose.
Boundary reactions, cytosol, leaves the system: 2-Octaprenyl-6-hydroxyphenol; 4-Hydroxy-benzyl alcohol; 5'-deoxyribose; Bis-molybdopterin guanine dinucleotide; Heme O; Lipoate (protein bound); Siroheme.